Organism: Mycolicibacterium brumae. Proteins placed by automatic annotation (unreviewed entries).

Sub-pathway: N(2)-acetyl-L-ornithine from L-glutamate
Step 1 of 4: amino-acid N-acetyltransferase (EC 2.3.1.1); glutamate N-acetyltransferase (EC 2.3.1.35). Genes: argJ (CQY22_016805, A0A2G5P5A0)
  L-glutamate + acetyl-CoA = N-acetyl-L-glutamate + CoA + H(+) [RHEA:24292]
  N(2)-acetyl-L-ornithine + L-glutamate = N-acetyl-L-glutamate + L-ornithine [RHEA:15349]
Step 2 of 4: acetylglutamate kinase (EC 2.7.2.8). Genes: argB (CQY22_016800, A0A2G5P592)
  N-acetyl-L-glutamate + ATP = N-acetyl-L-glutamyl 5-phosphate + ADP [RHEA:14629]
Step 3 of 4: N-acetyl-gamma-glutamyl-phosphate reductase (EC 1.2.1.38). Genes: argC (CQY22_016810, A0A2G5P4Y7)
  N-acetyl-L-glutamate 5-semialdehyde + phosphate + NADP(+) = N-acetyl-L-glutamyl 5-phosphate + NADPH + H(+) [RHEA:21588]
Step 4 of 4: acetylornithine transaminase (EC 2.6.1.11). Genes: argD (CQY22_016795, A0A2G5P566)
  N(2)-acetyl-L-ornithine + 2-oxoglutarate = N-acetyl-L-glutamate 5-semialdehyde + L-glutamate [RHEA:18049]

Sub-pathway: carbamoyl phosphate from bicarbonate
Step 1 of 1: carbamoyl-phosphate synthase (glutamine-hydrolyzing) (EC 6.3.5.5). Genes: carA (CQY22_007350, A0A2G5PDS9)
  hydrogencarbonate + L-glutamine + 2 ATP + H2O = carbamoyl phosphate + L-glutamate + 2 ADP + phosphate + 2 H(+) [RHEA:18633]
  L-glutamine + H2O = L-glutamate + NH4(+) [RHEA:15889]
Step 1 of 1: carbamoyl-phosphate synthase (glutamine-hydrolyzing) (EC 6.3.5.5); carbamoyl-phosphate synthase (ammonia) (EC 6.3.4.16). Genes: carB (CQY22_007355, A0A2G5PE48)
  hydrogencarbonate + L-glutamine + 2 ATP + H2O = carbamoyl phosphate + L-glutamate + 2 ADP + phosphate + 2 H(+) [RHEA:18633]
  hydrogencarbonate + NH4(+) + 2 ATP = carbamoyl phosphate + 2 ADP + phosphate + 2 H(+) [RHEA:18029]

Sub-pathway: L-arginine from L-ornithine and carbamoyl phosphate
Step 2 of 3: argininosuccinate synthase (EC 6.3.4.5). Genes: argG (CQY22_016780, A0A2G5P518)
  L-citrulline + L-aspartate + ATP = 2-(N(omega)-L-arginino)succinate + AMP + diphosphate + H(+) [RHEA:10932]
Step 3 of 3: argininosuccinate lyase (EC 4.3.2.1). Genes: argH (CQY22_016775, A0A2G5P4X8)
  2-(N(omega)-L-arginino)succinate = fumarate + L-arginine [RHEA:24020]

Not placed at a step:
Other members. Genes: argR (CQY22_016785, A0A2G5P5X8)

Pathway: L-arginine biosynthesis (amino-acid biosynthesis) in Mycolicibacterium brumae.
